# Phytohormone action > signalling peptides > CRP (cysteine-rich-peptide) category > STIG1-peptide activity

Organism: Oryza sativa ssp. japonica
Source: MapMan bin assignment (PLAZA 5.0)

Phytohormone action > signalling peptides > CRP (cysteine-rich-peptide) category > STIG1-peptide activity > STIG1/GRI-precursor polypeptide (1):
LOC4326764

Identifier: 11.10.2.2
Parent bin: Phytohormone action > signalling peptides > CRP (cysteine-rich-peptide) category
Child terms with annotated genes: Phytohormone action > signalling peptides > CRP (cysteine-rich-peptide) category > STIG1-peptide activity > STIG1/GRI-precursor polypeptide (1)
